Molybdopterin biosynthesis in Mariniblastus fucicola FC18

Genome GCF_008087665.1 (Planctomycetota); 9 of 12 orthologous groups present.

- ModA, ABC-type molybdate transport system, periplasmic component (COG0725): MFFC18_RS23025 (WP_075082796.1, 771 aa)
- MoaA, GTP 3',8-cyclase MoaA (COG2896; EC 4.1.99.22): MFFC18_RS08305 (WP_238381303.1, 330 aa)
- MoaC, Molybdenum cofactor biosynthesis enzyme MoaC (COG0315; EC 4.6.1.17): MFFC18_RS06825 (WP_075083194.1, 158 aa)
- MoaE, Molybdopterin synthase catalytic subunit MoaE (COG0314; EC 2.8.1.12): MFFC18_RS14720 (WP_075083329.1, 139 aa)
- MoaD, Molybdopterin synthase sulfur carrier subunit MoaD (COG1977; EC 2.8.1.12): MFFC18_RS09645 (WP_075082290.1, 82 aa), MFFC18_RS23045 (WP_148619070.1, 81 aa)
- MobA, Molybdopterin-guanine dinucleotide biosynthesis protein A (COG0746; EC 2.7.7.77): MFFC18_RS07465 (WP_075085392.1, 233 aa)
- ThiF, Molybdopterin biosynthesis adenylyltransferase (COG0476; EC 2.7.7.80): MFFC18_RS15000 (WP_075083383.1, 351 aa), MFFC18_RS21675 (WP_075083798.1, 385 aa), MFFC18_RS23010 (WP_075082798.1, 255 aa)
- MoeA, Molybdopterin Mo-transferase (COG0303; EC 2.10.1.1): MFFC18_RS05105 (WP_075081772.1, 406 aa)
- MoaB, Molybdopterin adenylyltransferase MoaB/MogA (COG0521; EC 2.7.7.75): MFFC18_RS12220 (WP_075084519.1, 176 aa)
Not found in this genome: ModB (COG4149), ModC (COG4148), MobB (COG1763)
